Alanine and Aspartate Metabolism in Chryseolinea serpens DSM 24574
Subsystem of EMBL GEMs Chryseolinea serpens DSM 24574, a genome-scale metabolic model of Chryseolinea serpens DSM 24574. It holds 9 reactions and 16 genes.
The model file names no subsystems; reactions are grouped by the subsystem or pathway that their identifiers have in BiGG, VMH, KEGG or MetaCyc, so a group may be only a fragment of its pathway.

- L-Alanine <-> D-Alanine in the cytosol. Alanine racemase (EC 5.1.1.1), encoded by WP_073143187.1.
- D-Alanine + Flavin adenine dinucleotide oxidized + H2O -> Flavin adenine dinucleotide reduced + Ammonium + Pyruvate in the cytosol. D-Amino acid dehydrogenase (EC 1.4.99.1), encoded by WP_073132435.1.
- 2-Oxoglutarate + L-Alanine <-> L-Glutamate + Pyruvate in the cytosol. L-alanine transaminase (EC 2.6.1.2), encoded by WP_073134693.1 or WP_073143544.1 or WP_084138457.1.
- 2-Oxoglutarate + L-Aspartate <-> L-Glutamate + Oxaloacetate in the cytosol. Aspartate transaminase (EC 2.6.1.1), encoded by WP_073133385.1 or WP_073133575.1 or WP_073134239.1 or WP_073134502.1 or WP_073134693.1 or WP_073143544.1.
- L-Asparagine + H2O -> L-Aspartate + Ammonium in the periplasm. L-asparaginase (EC 3.5.1.38), encoded by WP_073134978.1 or WP_073135924.1.
- L-Asparagine + H2O -> L-Aspartate + Ammonium in the cytosol. L-asparaginase (EC 3.5.1.38), encoded by WP_073134978.1 or WP_073135924.1 or WP_073142931.1.
- L-Aspartate + ATP + L-Glutamine + H2O -> AMP + L-Asparagine + L-Glutamate + H+ + Diphosphate in the cytosol. Asparagine synthase (glutamine-hydrolysing) (EC 6.3.5.4), encoded by WP_073133675.1 or WP_073136730.1 or WP_073140868.1.
- L-Aspartate + ATP + Ammonium -> AMP + L-Asparagine + H+ + Diphosphate in the cytosol. Asparagine synthetase (EC 6.3.1.1), encoded by WP_073135924.1.
- L-Aspartate -> Fumarate + Ammonium in the cytosol. L-aspartase (EC 4.3.1.1), encoded by WP_073137301.1.